Beta oxidation of unsaturated fatty acids (n-7) (mitochondrial) in Mus musculus
Subsystem of MMR (Mouse-GEM), a genome-scale metabolic model of Mus musculus. It holds 25 reactions and 18 genes.

- (13Z)-eicosenoyl-CoA + FAD -> FADH2 + trans,cis-2,13-eicosadienoyl-CoA in the mitochondria. Medium-Chain Acyl Coenzyme A Dehydrogenase (EC 1.3.8.7, 1.3.8.8, 1.3.8.9), encoded by Acad9 or Acadl or Acadm or Acadvl.
- H2O + trans,cis-2,13-eicosadienoyl-CoA -> 3(S)-hydroxy-13-cis-eicosenoyl-CoA in the mitochondria. Enoyl Coenzyme A Hydratase (EC 4.2.1.17), encoded by Echs1 or Hadha.
- 3(S)-hydroxy-13-cis-eicosenoyl-CoA + NAD+ -> 3-oxo-13-cis-eicosenoyl-CoA + H+ + NADH in the mitochondria. 3-Hydroxyacyl Coenzyme A Dehydrogenase (EC 1.1.1.35, 1.1.1.211), encoded by Hadh or Hadha or Hsd17b10.
- 3-oxo-13-cis-eicosenoyl-CoA + CoA -> acetyl-CoA + cis-vaccenoyl-CoA in the mitochondria. Acetyl Coenzyme A C-Acyltransferase (EC 2.3.1.16, 1.1.1.211), encoded by Acaa2 or Hadha or Hadhb.
- cis-vaccenoyl-CoA + FAD -> FADH2 + trans,cis-octadeca-2,11-dienoyl-CoA in the mitochondria. Medium-Chain Acyl Coenzyme A Dehydrogenase (EC 1.3.8.7, 1.3.8.8, 1.3.8.9), encoded by Acad9 or Acadl or Acadm or Acadvl.
- H2O + trans,cis-octadeca-2,11-dienoyl-CoA -> (S)-3-hydroxy-11-cis-octadecenoyl-CoA in the mitochondria. Enoyl Coenzyme A Hydratase (EC 4.2.1.17), encoded by Echs1 or Hadha.
- (S)-3-hydroxy-11-cis-octadecenoyl-CoA + NAD+ -> 3-oxo-11-cis-octadecenoyl-CoA + H+ + NADH in the mitochondria. 3-Hydroxyacyl Coenzyme A Dehydrogenase (EC 1.1.1.35, 1.1.1.211), encoded by Hadh or Hadha or Hsd17b10.
- 3-oxo-11-cis-octadecenoyl-CoA + CoA -> acetyl-CoA + palmitoleoyl-CoA in the mitochondria. Acetyl Coenzyme A C-Acyltransferase (EC 2.3.1.16, 1.1.1.211), encoded by Acaa2 or Hadha or Hadhb.
- FAD + palmitoleoyl-CoA -> FADH2 + trans,cis-hexadeca-2,9-dienoyl-CoA in the mitochondria. HMR_3250 (EC 1.3.8.7, 1.3.8.8, 1.3.8.9), encoded by Acad9 or Acadl or Acadm or Acadvl.
- H2O + trans,cis-hexadeca-2,9-dienoyl-CoA -> (S)-3-hydroxypalmitoleoyl-CoA in the mitochondria. HMR_3252 (EC 4.2.1.17), encoded by Echs1 or Hadha.
- (S)-3-hydroxypalmitoleoyl-CoA + NAD+ -> 3-oxopalmitoleoyl-CoA + H+ + NADH in the mitochondria. HMR_3254 (EC 1.1.1.35, 1.1.1.211), encoded by Hadh or Hadha or Hsd17b10.
- 3-oxopalmitoleoyl-CoA + CoA -> (7Z)-tetradecenoyl-CoA + acetyl-CoA in the mitochondria. HMR_3256 (EC 2.3.1.16, 1.1.1.211), encoded by Acaa2 or Hadha or Hadhb.
- (7Z)-tetradecenoyl-CoA + FAD -> FADH2 + trans,cis-myristo-2,7-dienoyl-CoA in the mitochondria. HMR_3258 (EC 1.3.8.7, 1.3.8.8, 1.3.8.9), encoded by Acad9 or Acadl or Acadm or Acadvl.
- H2O + trans,cis-myristo-2,7-dienoyl-CoA -> cis-(3S)-hydroxytetradec-7-enoyl-CoA in the mitochondria. HMR_3260 (EC 4.2.1.17), encoded by Echs1 or Hadha.
- cis-(3S)-hydroxytetradec-7-enoyl-CoA + NAD+ -> 3-oxomyrist-7-enoyl-CoA + H+ + NADH in the mitochondria. HMR_3262 (EC 1.1.1.35, 1.1.1.211), encoded by Hadh or Hadha or Hsd17b10.
- 3-oxomyrist-7-enoyl-CoA + CoA -> (5Z)-dodecenoyl-CoA + acetyl-CoA in the mitochondria. HMR_3264 (EC 2.3.1.16, 1.1.1.211), encoded by Acaa2 or Hadha or Hadhb.
- (2E)-dodecenoyl-CoA <-> (5Z)-dodecenoyl-CoA in the mitochondria. HMR_3272 (EC 5.3.3.8), encoded by Ech1 or Eci1 or Eci2.
- (13Z)-eicosenoyl-CoA + O2 -> H2O2 + trans,cis-2,13-eicosadienoyl-CoA in the peroxisome. HMR_3356 (EC 1.3.3.6), encoded by Acox1 or Acox3.
- H2O + trans,cis-2,13-eicosadienoyl-CoA -> 3(S)-hydroxy-13-cis-eicosenoyl-CoA in the peroxisome. HMR_3357 (EC 4.2.1.17), encoded by Ehhadh.
- 3(S)-hydroxy-13-cis-eicosenoyl-CoA + NAD+ -> 3-oxo-13-cis-eicosenoyl-CoA + H+ + NADH in the peroxisome. HMR_3358 (EC 1.1.1.35, 1.1.1.211), encoded by Ehhadh or Hsd17b4.
- 3-oxo-13-cis-eicosenoyl-CoA + CoA -> acetyl-CoA + cis-vaccenoyl-CoA in the peroxisome. HMR_3359 (EC 2.3.1.16), encoded by Acaa1a.
- cis-vaccenoyl-CoA + O2 -> H2O2 + trans,cis-octadeca-2,11-dienoyl-CoA in the peroxisome. HMR_3360 (EC 1.3.3.6), encoded by Acox1 or Acox3.
- H2O + trans,cis-octadeca-2,11-dienoyl-CoA -> (S)-3-hydroxy-11-cis-octadecenoyl-CoA in the peroxisome. HMR_3361 (EC 4.2.1.17), encoded by Ehhadh.
- (S)-3-hydroxy-11-cis-octadecenoyl-CoA + NAD+ -> 3-oxo-11-cis-octadecenoyl-CoA + H+ + NADH in the peroxisome. HMR_3362 (EC 1.1.1.35, 1.1.1.211), encoded by Ehhadh or Hsd17b4.
- 3-oxo-11-cis-octadecenoyl-CoA + CoA -> acetyl-CoA + palmitoleoyl-CoA in the peroxisome. HMR_3363 (EC 2.3.1.16), encoded by Acaa1a.